Cobalamin transport and metabolism - Acetobacter oryzifermentans
KEGG pathway asv04980
Organism: Acetobacter oryzifermentans (Prokaryotes > Bacteria > Alphaproteobacteria > Acetobacter)
Genes are placed on KEGG's reference pathway by orthology. The organism may not use every step.
Only part of this genome's gene assignments is listed here.
Class: Organismal Systems > Digestive system

## Interactions and regulation (reference wiring, genes placed by orthology)
Key: -> activation, -| inhibition, => induced expression, =| repressed expression, --- binding, -+- dissociation, ..> indirect effect, -/- lost interaction, ... state change.
WG31_04070 [MMAB] -> Cob(II)alamin (binding/association)

## Genes
WG31_12135: methionine synthase [K00548; EC 2.1.1.13]
WG31_04070: cob(I)yrinic acid a c-diamide adenosyltransferase [K00798; EC 2.5.1.17]
